FMN biosynthesis in Weissella koreensis

Class: Cofactor biosynthesis. Proteins placed by automatic annotation (unreviewed entries).

Sub-pathway: FMN from riboflavin (ATP route)
Step 1 of 1: riboflavin kinase (EC 2.7.1.26); FAD synthase (EC 2.7.7.2). Genes: ribF (FY536_06140, A0A7H1MN09)
  riboflavin + ATP = FMN + ADP + H(+) [RHEA:14357]
  FMN + ATP + H(+) = FAD + diphosphate [RHEA:17237]
